Fatty acid degradation - Streptomyces cinnabarinus
KEGG pathway scir00071
Organism: Streptomyces cinnabarinus (Prokaryotes > Bacteria > Actinomycetota > Streptomyces)
The steps and any description are KEGG's general ones. This genome's genes are matched to them by orthology.
Class: Metabolism > Lipid metabolism

beta-Oxidation (module M00087, complete in this genome)
(1) Palmitoyl-CoA => trans-Hexadec-2-enoyl-CoA. Palmitoyl-CoA + FAD <=> trans-Hexadec-2-enoyl-CoA + FADH2 (R01279, EC 1.3.8.7, 1.3.8.8). Catalysed by acyl-CoA dehydrogenase: STRCI_001770, STRCI_006150, STRCI_007859, STRCI_008070, STRCI_008071, STRCI_008221; long-chain-acyl-CoA dehydrogenase: STRCI_000063, STRCI_006843, STRCI_003138.
(2) trans-Hexadec-2-enoyl-CoA <=> (S)-3-Hydroxyhexadecanoyl-CoA. (S)-3-Hydroxyhexadecanoyl-CoA <=> trans-Hexadec-2-enoyl-CoA + H2O (R04738, EC 4.2.1.17). Catalysed by enoyl-CoA hydratase: STRCI_007919, STRCI_005623; 3-hydroxyacyl-CoA dehydrogenase / enoyl-CoA hydratase / 3-hydroxybutyryl-CoA epimerase: STRCI_000060, STRCI_006845.
(3) (S)-3-Hydroxyhexadecanoyl-CoA <=> 3-Oxopalmitoyl-CoA. (S)-3-Hydroxyhexadecanoyl-CoA + NAD+ <=> 3-Oxopalmitoyl-CoA + NADH + H+ (R04737, EC 1.1.1.35). Catalysed by 3-hydroxyacyl-CoA dehydrogenase / enoyl-CoA hydratase / 3-hydroxybutyryl-CoA epimerase: STRCI_000060, STRCI_006845.
(4) 3-Oxopalmitoyl-CoA <=> Tetradecanoyl-CoA + Acetyl-CoA. Tetradecanoyl-CoA + Acetyl-CoA <=> CoA + 3-Oxopalmitoyl-CoA (R03991, EC 2.3.1.16). Catalysed by acetyl-CoA acyltransferase: STRCI_002217, STRCI_002574, STRCI_008215, STRCI_001355, STRCI_006187.
(5) Tetradecanoyl-CoA => trans-Tetradec-2-enoyl-CoA. Tetradecanoyl-CoA + FAD <=> trans-Tetradec-2-enoyl-CoA + FADH2 (R03990, EC 1.3.8.7, 1.3.8.8). Catalysed by acyl-CoA dehydrogenase: STRCI_001770, STRCI_006150, STRCI_007859, STRCI_008070, STRCI_008071, STRCI_008221; long-chain-acyl-CoA dehydrogenase: STRCI_000063, STRCI_006843, STRCI_003138.
(6) trans-Tetradec-2-enoyl-CoA <=> (S)-3-Hydroxytetradecanoyl-CoA. (S)-3-Hydroxytetradecanoyl-CoA <=> trans-Tetradec-2-enoyl-CoA + H2O (R04740, EC 4.2.1.17). Catalysed by enoyl-CoA hydratase: STRCI_007919, STRCI_005623; 3-hydroxyacyl-CoA dehydrogenase / enoyl-CoA hydratase / 3-hydroxybutyryl-CoA epimerase: STRCI_000060, STRCI_006845.
(7) (S)-3-Hydroxytetradecanoyl-CoA <=> 3-Oxotetradecanoyl-CoA. (S)-3-Hydroxytetradecanoyl-CoA + NAD+ <=> 3-Oxotetradecanoyl-CoA + NADH (R04739, EC 1.1.1.35). Catalysed by 3-hydroxyacyl-CoA dehydrogenase / enoyl-CoA hydratase / 3-hydroxybutyryl-CoA epimerase: STRCI_000060, STRCI_006845.
(8) 3-Oxotetradecanoyl-CoA <=> Lauroyl-CoA + Acetyl-CoA. Lauroyl-CoA + Acetyl-CoA <=> CoA + 3-Oxotetradecanoyl-CoA (R03858, EC 2.3.1.16). Catalysed by acetyl-CoA acyltransferase: STRCI_002217, STRCI_002574, STRCI_008215, STRCI_001355, STRCI_006187.
(9) Lauroyl-CoA => 2-trans-Dodecenoyl-CoA. Lauroyl-CoA + FAD <=> 2-trans-Dodecenoyl-CoA + FADH2 (R03857, EC 1.3.8.7, 1.3.8.8). Catalysed by acyl-CoA dehydrogenase: STRCI_001770, STRCI_006150, STRCI_007859, STRCI_008070, STRCI_008071, STRCI_008221; long-chain-acyl-CoA dehydrogenase: STRCI_000063, STRCI_006843, STRCI_003138.
(10) 2-trans-Dodecenoyl-CoA <=> (S)-3-Hydroxydodecanoyl-CoA. (S)-3-Hydroxydodecanoyl-CoA <=> 2-trans-Dodecenoyl-CoA + H2O (R04170, EC 4.2.1.17). Catalysed by enoyl-CoA hydratase: STRCI_007919, STRCI_005623; 3-hydroxyacyl-CoA dehydrogenase / enoyl-CoA hydratase / 3-hydroxybutyryl-CoA epimerase: STRCI_000060, STRCI_006845.
(11) (S)-3-Hydroxydodecanoyl-CoA <=> 3-Oxododecanoyl-CoA. (S)-3-Hydroxydodecanoyl-CoA + NAD+ <=> 3-Oxododecanoyl-CoA + NADH + H+ (R04741, EC 1.1.1.35). Catalysed by 3-hydroxyacyl-CoA dehydrogenase / enoyl-CoA hydratase / 3-hydroxybutyryl-CoA epimerase: STRCI_000060, STRCI_006845.
(12) 3-Oxododecanoyl-CoA <=> Decanoyl-CoA + Acetyl-CoA. Decanoyl-CoA + Acetyl-CoA <=> CoA + 3-Oxododecanoyl-CoA (R04742, EC 2.3.1.16). Catalysed by acetyl-CoA acyltransferase: STRCI_002217, STRCI_002574, STRCI_008215, STRCI_001355, STRCI_006187.
(13) Decanoyl-CoA => trans-Dec-2-enoyl-CoA. Decanoyl-CoA + FAD <=> trans-Dec-2-enoyl-CoA + FADH2 (R04754, EC 1.3.8.7, 1.3.8.8). Catalysed by acyl-CoA dehydrogenase: STRCI_001770, STRCI_006150, STRCI_007859, STRCI_008070, STRCI_008071, STRCI_008221; long-chain-acyl-CoA dehydrogenase: STRCI_000063, STRCI_006843, STRCI_003138.
(14) trans-Dec-2-enoyl-CoA <=> (S)-Hydroxydecanoyl-CoA. (S)-Hydroxydecanoyl-CoA <=> trans-Dec-2-enoyl-CoA + H2O (R04744, EC 4.2.1.17). Catalysed by enoyl-CoA hydratase: STRCI_007919, STRCI_005623; 3-hydroxyacyl-CoA dehydrogenase / enoyl-CoA hydratase / 3-hydroxybutyryl-CoA epimerase: STRCI_000060, STRCI_006845.
(15) (S)-Hydroxydecanoyl-CoA <=> 3-Oxodecanoyl-CoA. Reaction R04743. No gene is listed for this step.
(16) 3-Oxodecanoyl-CoA <=> Octanoyl-CoA + Acetyl-CoA. Octanoyl-CoA + Acetyl-CoA <=> CoA + 3-Oxodecanoyl-CoA (R03778, EC 2.3.1.16). Catalysed by acetyl-CoA acyltransferase: STRCI_002217, STRCI_002574, STRCI_008215, STRCI_001355, STRCI_006187.
(17) Octanoyl-CoA => trans-Oct-2-enoyl-CoA. Octanoyl-CoA + FAD <=> trans-Oct-2-enoyl-CoA + FADH2 (R03777, EC 1.3.8.7, 1.3.8.8). Catalysed by acyl-CoA dehydrogenase: STRCI_001770, STRCI_006150, STRCI_007859, STRCI_008070, STRCI_008071, STRCI_008221; long-chain-acyl-CoA dehydrogenase: STRCI_000063, STRCI_006843, STRCI_003138.
(18) trans-Oct-2-enoyl-CoA <=> (S)-3-Hydroxyoctanoyl-CoA. (S)-3-Hydroxyoctanoyl-CoA <=> trans-Oct-2-enoyl-CoA + H2O (R04746, EC 4.2.1.17). Catalysed by enoyl-CoA hydratase: STRCI_007919, STRCI_005623; 3-hydroxyacyl-CoA dehydrogenase / enoyl-CoA hydratase / 3-hydroxybutyryl-CoA epimerase: STRCI_000060, STRCI_006845.
(19) (S)-3-Hydroxyoctanoyl-CoA <=> 3-Oxooctanoyl-CoA. (S)-3-Hydroxyoctanoyl-CoA + NAD+ <=> 3-Oxooctanoyl-CoA + NADH + H+ (R04745, EC 1.1.1.35). Catalysed by 3-hydroxyacyl-CoA dehydrogenase / enoyl-CoA hydratase / 3-hydroxybutyryl-CoA epimerase: STRCI_000060, STRCI_006845.
(20) 3-Oxooctanoyl-CoA <=> Hexanoyl-CoA + Acetyl-CoA. Hexanoyl-CoA + Acetyl-CoA <=> CoA + 3-Oxooctanoyl-CoA (R04747, EC 2.3.1.16). Catalysed by acetyl-CoA acyltransferase: STRCI_002217, STRCI_002574, STRCI_008215, STRCI_001355, STRCI_006187.
(21) Hexanoyl-CoA => trans-Hex-2-enoyl-CoA. Hexanoyl-CoA + FAD <=> trans-Hex-2-enoyl-CoA + FADH2 (R04751, EC 1.3.8.7, 1.3.8.8). Catalysed by acyl-CoA dehydrogenase: STRCI_001770, STRCI_006150, STRCI_007859, STRCI_008070, STRCI_008071, STRCI_008221; long-chain-acyl-CoA dehydrogenase: STRCI_000063, STRCI_006843, STRCI_003138.
(22) trans-Hex-2-enoyl-CoA <=> (S)-Hydroxyhexanoyl-CoA. (S)-Hydroxyhexanoyl-CoA <=> trans-Hex-2-enoyl-CoA + H2O (R04749, EC 4.2.1.17). Catalysed by enoyl-CoA hydratase: STRCI_007919, STRCI_005623; 3-hydroxyacyl-CoA dehydrogenase / enoyl-CoA hydratase / 3-hydroxybutyryl-CoA epimerase: STRCI_000060, STRCI_006845.
(23) (S)-Hydroxyhexanoyl-CoA <=> 3-Oxohexanoyl-CoA. (S)-Hydroxyhexanoyl-CoA + NAD+ <=> 3-Oxohexanoyl-CoA + NADH + H+ (R04748, EC 1.1.1.35). Catalysed by 3-hydroxyacyl-CoA dehydrogenase / enoyl-CoA hydratase / 3-hydroxybutyryl-CoA epimerase: STRCI_000060, STRCI_006845.
(24) 3-Oxohexanoyl-CoA <=> Butanoyl-CoA + Acetyl-CoA. Acetyl-CoA + Butanoyl-CoA <=> CoA + 3-Oxohexanoyl-CoA (R01177, EC 2.3.1.16, 2.3.1.9). Catalysed by acetyl-CoA C-acetyltransferase: STRCI_000062, STRCI_000486, STRCI_002217, STRCI_002574, STRCI_003443, STRCI_005555, STRCI_006844, STRCI_007121, STRCI_008215; acetyl-CoA acyltransferase: STRCI_002217, STRCI_002574, STRCI_008215, STRCI_001355, STRCI_006187.
(25) Butanoyl-CoA => Crotonoyl-CoA. Butanoyl-CoA + FAD <=> FADH2 + Crotonoyl-CoA (R01175, EC 1.3.8.7). Catalysed by acyl-CoA dehydrogenase: STRCI_001770, STRCI_006150, STRCI_007859, STRCI_008070, STRCI_008071, STRCI_008221.
(26) Crotonoyl-CoA <=> (S)-3-Hydroxybutanoyl-CoA. (S)-3-Hydroxybutanoyl-CoA <=> Crotonoyl-CoA + H2O (R03026, EC 4.2.1.17). Catalysed by enoyl-CoA hydratase: STRCI_007919, STRCI_005623; 3-hydroxyacyl-CoA dehydrogenase / enoyl-CoA hydratase / 3-hydroxybutyryl-CoA epimerase: STRCI_000060, STRCI_006845.
(27) (S)-3-Hydroxybutanoyl-CoA <=> Acetoacetyl-CoA. (S)-3-Hydroxybutanoyl-CoA + NAD+ <=> Acetoacetyl-CoA + NADH + H+ (R01975, EC 1.1.1.35). Catalysed by 3-hydroxyacyl-CoA dehydrogenase / enoyl-CoA hydratase / 3-hydroxybutyryl-CoA epimerase: STRCI_000060, STRCI_006845.
(28) Acetoacetyl-CoA <=> Acetyl-CoA. 2 Acetyl-CoA <=> CoA + Acetoacetyl-CoA (R00238, EC 2.3.1.16, 2.3.1.9). Catalysed by acetyl-CoA C-acetyltransferase: STRCI_000062, STRCI_000486, STRCI_002217, STRCI_002574, STRCI_003443, STRCI_005555, STRCI_006844, STRCI_007121, STRCI_008215; acetyl-CoA acyltransferase: STRCI_002217, STRCI_002574, STRCI_008215, STRCI_001355, STRCI_006187.

Further reactions
* Hexadecanoic acid <=> Palmitoyl-CoA. ATP + Hexadecanoic acid + CoA <=> AMP + Palmitoyl-CoA + Diphosphate (R01280, EC 6.2.1.3). Catalysed by long-chain-fatty-acid---CoA ligase: STRCI_000059, STRCI_000369, STRCI_000503, STRCI_001772, STRCI_002346, STRCI_002844, STRCI_003068, STRCI_004692, STRCI_006672, STRCI_007190, STRCI_008217.
* (S)-3-Hydroxybutanoyl-CoA <=> (R)-3-Hydroxybutanoyl-CoA (R03276, EC 5.1.2.3). Catalysed by 3-hydroxyacyl-CoA dehydrogenase / enoyl-CoA hydratase / 3-hydroxybutyryl-CoA epimerase: STRCI_000060, STRCI_006845.
* Glutaryl-CoA => Crotonoyl-CoA. Glutaryl-CoA + FAD <=> FADH2 + Crotonoyl-CoA + CO2 (R02487, EC 1.3.8.6). Catalysed by glutaryl-CoA dehydrogenase: STRCI_001841.
* Primary alcohol <=> Aldehyde. Primary alcohol + NAD+ <=> Aldehyde + NADH + H+ (R00623, EC 1.1.1.1). Catalysed by alcohol dehydrogenase: STRCI_007691; S-(hydroxymethyl)glutathione dehydrogenase / alcohol dehydrogenase: STRCI_001787, STRCI_002532; acetaldehyde dehydrogenase / alcohol dehydrogenase: adhE (STRCI_007952); alcohol dehydrogenase, propanol-preferring: STRCI_000418, STRCI_000542.
* Aldehyde <=> Fatty acid. Aldehyde + NAD+ + H2O <=> Fatty acid + NADH + H+ (R00631, EC 1.2.1.3). Catalysed by aldehyde dehydrogenase (NAD+): STRCI_000463, STRCI_001788, STRCI_002554, STRCI_004524, STRCI_005095, STRCI_008506.
* Oxidized rubredoxin => Reduced rubredoxin. 2 Reduced rubredoxin + NAD+ + H+ <=> 2 Oxidized rubredoxin + NADH (R02000, EC 1.18.1.3). Catalysed by 3-phenylpropionate/trans-cinnamate dioxygenase ferredoxin reductase component: STRCI_002317, STRCI_002731.

Modules complete in this genome
* beta-Oxidation, acyl-CoA synthesis (M00086)
* beta-Oxidation (M00087)
